External stimuli response > pathogen > defense mechanisms > WRKY33-dependent plant immunity > WRKY33-activating protein (SIB)
Calamus simplicifolius, MapMan bin assignment (PLAZA 5.0)

Identifier: 26.9.3.3.2
Parent bin: External stimuli response > pathogen > defense mechanisms > WRKY33-dependent plant immunity

Genes assigned to this bin (3):
- CALSI_Maker00011441
- CALSI_Maker00029080
- CALSI_Maker00048867
